# Lipid metabolism > lipid degradation > triacylglycerol lipase activities

Organism: Acer truncatum
Source: MapMan bin assignment (PLAZA 5.0)

Lipid metabolism > lipid degradation > triacylglycerol lipase activities > monoacylglycerol lipase (6):
Atru.chr5.1145, Atru.chr12.570, Atru.chr12.569, Atru.chr11.104, Atru.chr1.1700, Atru.chr10.1964

Lipid metabolism > lipid degradation > triacylglycerol lipase activities > diacyl-/triacylglycerol lipase activities (12):
Atru.chr1.4178 Atru.chr5.2514 Atru.chr3.316 Atru.chr13.709 Atru.chr3.321 Atru.chr1.4177 Atru.chr13.708 Atru.chr3.314 Atru.chr1.1268 Atru.chr3.315 Atru.chr6.830 Atru.chr6.2536

Identifier: 5.7.1
Parent bin: Lipid metabolism > lipid degradation
Child terms with annotated genes: Lipid metabolism > lipid degradation > triacylglycerol lipase activities > monoacylglycerol lipase (6); Lipid metabolism > lipid degradation > triacylglycerol lipase activities > diacyl-/triacylglycerol lipase activities (12)
